Pyridoxal 5'-phosphate salvage in Saccharopolyspora flava

Class: Cofactor metabolism. Proteins placed by automatic annotation (unreviewed entries).

Sub-pathway: pyridoxal 5'-phosphate from pyridoxine 5'-phosphate
Step 1 of 1: pyridoxal 5'-phosphate synthase (EC 1.4.3.5). Genes: pdxH (SAMN05660874_01898, A0A1I6QUG9)
  pyridoxine 5'-phosphate + O2 = pyridoxal 5'-phosphate + H2O2 [RHEA:15149]
  pyridoxamine 5'-phosphate + O2 + H2O = pyridoxal 5'-phosphate + H2O2 + NH4(+) [RHEA:15817]
